# Protein homeostasis > ubiquitin-proteasome system > N-degron pathways

Organism: Marchantia polymorpha
Source: MapMan bin assignment (PLAZA 5.0)

Protein homeostasis > ubiquitin-proteasome system > N-degron pathways > Ac/N-degron pathway (3):
Mapoly0002s0227 Mapoly0008s0153 Mapoly0082s0015

Protein homeostasis > ubiquitin-proteasome system > N-degron pathways > Arg/N-degron pathway (6):
Mapoly0028s0055 Mapoly0067s0057 Mapoly0087s0073 Mapoly0062s0037 Mapoly0123s0014 Mapoly0070s0038

Protein homeostasis > ubiquitin-proteasome system > N-degron pathways > Pro/N-degron pathway (12):
Mapoly0002s0237, Mapoly0005s0175, Mapoly0028s0043, Mapoly0028s0083, Mapoly0038s0068, Mapoly0050s0129, Mapoly0056s0045, Mapoly0093s0006, Mapoly0143s0037, Mapoly0151s0035, Mapoly0161s0018, Mapoly0179s0020

Identifier: 19.2.1
Parent bin: Protein homeostasis > ubiquitin-proteasome system
Child terms with annotated genes: Protein homeostasis > ubiquitin-proteasome system > N-degron pathways > Ac/N-degron pathway (3); Protein homeostasis > ubiquitin-proteasome system > N-degron pathways > Arg/N-degron pathway (6); Protein homeostasis > ubiquitin-proteasome system > N-degron pathways > Pro/N-degron pathway (12)
